Isopentenyl diphosphate biosynthesis via DXP pathway in Paracoccus hibiscisoli

Class: Isoprenoid biosynthesis. Proteins placed by automatic annotation (unreviewed entries).

Sub-pathway: isopentenyl diphosphate from 1-deoxy-D-xylulose 5-phosphate
Step 1 of 6: 1-deoxy-D-xylulose-5-phosphate reductoisomerase (EC 1.1.1.267). Genes: dxr (FA740_11695, A0A4U0QR59)
  2-C-methyl-D-erythritol 4-phosphate + NADP(+) = 1-deoxy-D-xylulose 5-phosphate + NADPH + H(+) [RHEA:13717]
Step 3 of 6: 4-(cytidine 5'-diphospho)-2-C-methyl-D-erythritol kinase (EC 2.7.1.148). Genes: ispE (FA740_02965, A0A4U0QXI9)
  4-CDP-2-C-methyl-D-erythritol + ATP = 4-CDP-2-C-methyl-D-erythritol 2-phosphate + ADP + H(+) [RHEA:18437]
Step 4 of 6: 2-C-methyl-D-erythritol 2,4-cyclodiphosphate synthase (EC 4.6.1.12); 2-C-methyl-D-erythritol 4-phosphate cytidylyltransferase (EC 2.7.7.60). Genes: ispDF (FA740_02355, A0A4U0QZP9)
  4-CDP-2-C-methyl-D-erythritol 2-phosphate = 2-C-methyl-D-erythritol 2,4-cyclic diphosphate + CMP [RHEA:23864]
  2-C-methyl-D-erythritol 4-phosphate + CTP + H(+) = 4-CDP-2-C-methyl-D-erythritol + diphosphate [RHEA:13429]
Step 5 of 6: (E)-4-hydroxy-3-methylbut-2-enyl-diphosphate synthase (flavodoxin) (EC 1.17.7.3). Genes: ispG (FA740_15200, A0A4V5MT06)
  (2E)-4-hydroxy-3-methylbut-2-enyl diphosphate + oxidized [flavodoxin] + H2O + 2 H(+) = 2-C-methyl-D-erythritol 2,4-cyclic diphosphate + reduced [flavodoxin] [RHEA:43604]
Step 6 of 6: 4-hydroxy-3-methylbut-2-enyl diphosphate reductase (EC 1.17.7.4). Genes: ispH (FA740_03845, A0A4U0QX25)
  dimethylallyl diphosphate + 2 oxidized [2Fe-2S]-[ferredoxin] + H2O = (2E)-4-hydroxy-3-methylbut-2-enyl diphosphate + 2 reduced [2Fe-2S]-[ferredoxin] + 2 H(+) [RHEA:24825]
  isopentenyl diphosphate + 2 oxidized [2Fe-2S]-[ferredoxin] + H2O = (2E)-4-hydroxy-3-methylbut-2-enyl diphosphate + 2 reduced [2Fe-2S]-[ferredoxin] + 2 H(+) [RHEA:24488]
